# Protein export - Hankyongella ginsenosidimutans
KEGG pathway hgn03060
Organism: Hankyongella ginsenosidimutans (Prokaryotes > Bacteria > Alphaproteobacteria > Hankyongella)
Genes are placed on KEGG's reference pathway by orthology. The organism may not use every step.
Only part of this genome's gene assignments is listed here.
Class: Genetic Information Processing > Folding, sorting and degradation

[Genes]
ffs (E6W36_06710): signal recognition particle 4.5S RNA [K01983]
secB (E6W36_06985): preprotein translocase subunit SecB [K03071]
secF (E6W36_08170): preprotein translocase subunit SecF [K03074]
secG (E6W36_13580): preprotein translocase subunit SecG [K03075]
lepB (E6W36_03710): signal peptidase I [K03100; EC 3.4.21.89]
lspA (E6W36_00780): signal peptidase II [K03101; EC 3.4.23.36]
yajC (E6W36_08160): preprotein translocase subunit YajC [K03210]
